Organism: Punica granatum
Source: MapMan bin assignment (PLAZA 5.0)

Genes assigned to this bin (1):
- PGR102G1979

MapMan bin: Protein modification > targeting peptide maturation > mitochondrion > MPP mitochondrial signal peptidase heterodimer > subunit beta
Identifier: 18.11.2.2.2
Parent bin: Protein modification > targeting peptide maturation > mitochondrion > MPP mitochondrial signal peptidase heterodimer
